One subsystem of EMBL GEMs Celeribacter indicus P73, a genome-scale metabolic model of Celeribacter indicus P73: 20 reactions and 24 genes.
The model file names no subsystems; reactions are grouped by the subsystem or pathway that their identifiers have in BiGG, VMH, KEGG or MetaCyc, so a group may be only a fragment of its pathway.

reaction | equation | compartment | EC | gene rule | PMID
Adenylosuccinate synthase | L-Aspartate + GTP + IMP → N6-(1,2-Dicarboxyethyl)-AMP + GDP + 2 H+ + Phosphate | cytosol | 6.3.4.4 | WP_043870595.1 | -
Adenylsuccinate lyase | N6-(1,2-Dicarboxyethyl)-AMP ⇌ AMP + Fumarate | cytosol | 4.3.2.2 | WP_043869250.1 | -
Adenylosuccinate lyase | (S)-2-[5-Amino-1-(5-phospho-D-ribosyl)imidazole-4-carboxamido]succinate ⇌ 5-Amino-1-(5-Phospho-D-ribosyl)imidazole-4-carboxamide + Fumarate | cytosol | 4.3.2.2 | WP_043869250.1 | -
Phosphoribosylaminoimidazolecarboxamide formyltransferase | 10-Formyltetrahydrofolate + 5-Amino-1-(5-Phospho-D-ribosyl)imidazole-4-carboxamide ⇌ 5-Formamido-1-(5-phospho-D-ribosyl)imidazole-4-carboxamide + 5,6,7,8-Tetrahydrofolate | cytosol | 2.1.2.3 | WP_043868275.1 | -
IMP cyclohydrolase | H2O + IMP ⇌ 5-Formamido-1-(5-phospho-D-ribosyl)imidazole-4-carboxamide | cytosol | 3.5.4.10 | WP_043868275.1 | -
Phosphoribosylglycinamide formyltransferase | 10-Formyltetrahydrofolate + N1-(5-Phospho-D-ribosyl)glycinamide ⇌ N2-Formyl-N1-(5-phospho-D-ribosyl)glycinamide + H+ + 5,6,7,8-Tetrahydrofolate | cytosol | 2.1.2.2 | WP_043869815.1 | -
Phosphoribosylformylglycinamidine synthase | ATP + N2-Formyl-N1-(5-phospho-D-ribosyl)glycinamide + L-Glutamine + H2O → ADP + 2-(Formamido)-N1-(5-phospho-D-ribosyl)acetamidine + L-Glutamate + H+ + Phosphate | cytosol | 6.3.5.3 | WP_043869196.1 or WP_043869328.1 | -
Phosphoribosylaminoimidazole synthase | ATP + 2-(Formamido)-N1-(5-phospho-D-ribosyl)acetamidine → ADP + 5-amino-1-(5-phospho-D-ribosyl)imidazole + 2 H+ + Phosphate | cytosol | 6.3.3.1 | WP_043869814.1 | -
Aspartate carbamoyltransferase | L-Aspartate + Carbamoyl phosphate → N-Carbamoyl-L-aspartate + H+ + Phosphate | cytosol | 2.1.3.2 | WP_043871172.1 | -
Dihydroorotase | (S)-Dihydroorotate + H2O ⇌ N-Carbamoyl-L-aspartate + H+ | cytosol | 3.5.2.3 | WP_043869441.1 or WP_043870508.1 or WP_043871174.1 | -
CTP synthase (glutamine) | ATP + L-Glutamine + H2O + UTP → ADP + CTP + L-Glutamate + 2 H+ + Phosphate | cytosol | 6.3.4.2 | WP_043870599.1 | -
Dihydroorotic acid (menaquinone-8) | (S)-Dihydroorotate + Menaquinone 8 → Menaquinol 8 + Orotate | cytosol | - | WP_043870937.1 and WP_052453438.1 | -
Orotate phosphoribosyltransferase | Orotidine 5'-phosphate + Diphosphate ⇌ Orotate + 5-Phospho-alpha-D-ribose 1-diphosphate | cytosol | 2.4.2.10 | WP_043870509.1 | -
Glutamine phosphoribosyldiphosphate amidotransferase | L-Glutamine + H2O + 5-Phospho-alpha-D-ribose 1-diphosphate → L-Glutamate + Diphosphate + 5-Phospho-beta-D-ribosylamine | cytosol | 2.4.2.14 | WP_043868026.1 or WP_043871890.1 | -
Phosphoribosylglycinamide synthase | ATP + Glycine + 5-Phospho-beta-D-ribosylamine ⇌ ADP + N1-(5-Phospho-D-ribosyl)glycinamide + H+ + Phosphate | cytosol | 6.3.4.13 | WP_043869814.1 or WP_043870582.1 | -
IMP dehydrogenase | H2O + IMP + Nicotinamide adenine dinucleotide → H+ + Nicotinamide adenine dinucleotide - reduced + Xanthosine 5'-phosphate | cytosol | 1.1.1.205 | WP_043869597.1 or WP_043870908.1 | -
GMP synthase | ATP + Ammonium + Xanthosine 5'-phosphate → AMP + GMP + 2 H+ + Diphosphate | cytosol | 6.3.5.2 | WP_043870607.1 | -
GMP synthase | ATP + L-Glutamine + H2O + Xanthosine 5'-phosphate → AMP + L-Glutamate + GMP + 2 H+ + Diphosphate | cytosol | 6.3.5.2 | WP_043869621.1 or WP_043870607.1 | -
Orotidine-5'-phosphate decarboxylase | H+ + Orotidine 5'-phosphate → CO2 + UMP | cytosol | 4.1.1.23 | WP_043868290.1 | -
Phosphoribosylaminoimidazolesuccinocarboxamide synthase | 5-amino-1-(5-phospho-D-ribosyl)imidazole-4-carboxylate + L-Aspartate + ATP → (S)-2-[5-Amino-1-(5-phospho-D-ribosyl)imidazole-4-carboxamido]succinate + ADP + H+ + Phosphate | cytosol | 6.3.2.6 | WP_043869324.1 | -

Genes: WP_043869250.1, WP_043870595.1, WP_043868275.1, WP_043871172.1, WP_043870599.1, WP_043870937.1, WP_052453438.1, WP_043869441.1, WP_043870508.1, WP_043871174.1, WP_043869815.1, WP_043868026.1, WP_043871890.1, WP_043870607.1, WP_043869621.1, WP_043869597.1, WP_043870908.1, WP_043868290.1, WP_043870509.1, WP_043869814.1, WP_043870582.1, WP_043869324.1, WP_043869196.1, WP_043869328.1

Subsystem: Purine and Pyrimidine Biosynthesis